FoF1-type ATP synthase in Microvirgula aerodenitrificans BE2.4

Genome GCF_003051865.1 (Betaproteobacteria); 9 of 12 orthologous groups present.

- AtpA, FoF1-type ATP synthase, alpha subunit (COG0056; EC 7.1.2.2): DAI18_RS08230 (WP_028499257.1, 514 aa)
  ATP + H2O + 4 H(+)(in) = ADP + phosphate + 5 H(+)(out)
- AtpD, FoF1-type ATP synthase, beta subunit (COG0055; EC 7.1.2.2): DAI18_RS08240 (WP_028499259.1, 458 aa)
  ATP + H2O + 4 H(+)(in) = ADP + phosphate + 5 H(+)(out)
- AtpG, FoF1-type ATP synthase, gamma subunit (COG0224; EC 7.1.2.2): DAI18_RS08235 (WP_028499258.1, 288 aa)
  ATP + H2O + 4 H(+)(in) = ADP + phosphate + 5 H(+)(out)
- AtpH, FoF1-type ATP synthase, delta subunit (COG0712; EC 7.1.2.2): DAI18_RS08225 (WP_028499256.1, 178 aa)
  ATP + H2O + 4 H(+)(in) = ADP + phosphate + 5 H(+)(out)
- AtpC, FoF1-type ATP synthase, epsilon subunit (COG0355; EC 7.1.2.2): DAI18_RS08245 (WP_028499260.1, 140 aa)
  ATP + H2O + 4 H(+)(in) = ADP + phosphate + 5 H(+)(out)
- AtpB, FoF1-type ATP synthase, membrane subunit a (COG0356; EC 7.1.2.2): DAI18_RS08210 (WP_028499253.1, 263 aa)
  ATP + H2O + 4 H(+)(in) = ADP + phosphate + 5 H(+)(out)
- AtpF, FoF1-type ATP synthase, membrane subunit b or b' (COG0711; EC 7.1.2.2): DAI18_RS08220 (WP_028499255.1, 156 aa)
  ATP + H2O + 4 H(+)(in) = ADP + phosphate + 5 H(+)(out)
- AtpE, FoF1-type ATP synthase, membrane subunit c/Archaeal/vacuolar-type H+-ATPase, subunit K (COG0636; EC 7.1.2.2): DAI18_RS08215 (WP_028499254.1, 93 aa)
  ATP + H2O + 4 H(+)(in) = ADP + phosphate + 5 H(+)(out)
- AtpI, FoF1-type ATP synthase accessory protein AtpI (COG3312; EC 7.1.2.2): DAI18_RS08205 (WP_036385961.1, 117 aa)
  ATP + H2O + 4 H(+)(in) = ADP + phosphate + 5 H(+)(out)
Not found in this genome: AtpZ (COG5336), Atp1 (COG5756), AtpR (COG5757)
